A KEGG organism pathway
Organism: Corynebacterium minutissimum (Prokaryotes > Bacteria > Actinomycetota > Corynebacterium)
Genes are placed on KEGG's reference pathway by orthology. The organism may not use every step.

## Genes
- rpoB (NCTC10288_02164): DNA-directed RNA polymerase subunit beta [K03043; EC 2.7.7.6]
- rpoC (NCTC10288_02163): DNA-directed RNA polymerase subunit beta' [K03046; EC 2.7.7.6]
- rpoA (NCTC10288_02105): DNA-directed RNA polymerase subunit alpha [K03040; EC 2.7.7.6]
- rpoZ (NCTC10288_01342): DNA-directed RNA polymerase subunit omega [K03060; EC 2.7.7.6]

Name of this pathway: RNA polymerase - Corynebacterium minutissimum
KEGG pathway cmin03020
Class: Genetic Information Processing > Transcription
